Calvin cycle in Mycoplana azooxidifex

Class: Carbohydrate biosynthesis. Proteins placed by automatic annotation (unreviewed entries).

Member: fructose-bisphosphate aldolase (EC 4.1.2.13). Genes: GGQ64_003705 (A0A7W6D836), GGQ64_003077 (A0A7W6DDN2)
  beta-D-fructose 1,6-bisphosphate = D-glyceraldehyde 3-phosphate + dihydroxyacetone phosphate [RHEA:14729]
